L-threonine biosynthesis in Mycoplana dimorpha

Class: Amino-acid biosynthesis. Proteins placed by automatic annotation (unreviewed entries).

Sub-pathway: L-threonine from L-aspartate
Step 1 of 5: aspartate kinase (EC 2.7.2.4). Genes: C7449_103630 (A0A2T5BC99)
  L-aspartate + ATP = 4-phospho-L-aspartate + ADP [RHEA:23776]
Step 2 of 5: aspartate-semialdehyde dehydrogenase (EC 1.2.1.11). Genes: asd (C7449_103205, A0A2T5BB25)
  L-aspartate 4-semialdehyde + phosphate + NADP(+) = 4-phospho-L-aspartate + NADPH + H(+) [RHEA:24284]
Step 4 of 5: homoserine kinase (EC 2.7.1.39). Genes: thrB (C7449_101153, A0A2T5BHP3)
  L-homoserine + ATP = O-phospho-L-homoserine + ADP + H(+) [RHEA:13985]
Step 5 of 5: threonine synthase (EC 4.2.3.1). Genes: C7449_101171 (A0A2T5BHT0)
  O-phospho-L-homoserine + H2O = L-threonine + phosphate [RHEA:10840]

Not placed at a step:
Other members. Genes: C7449_104233 (A0A2T5B859)
